A KEGG organism pathway
Organism: Dendroctonus ponderosae (mountain pine beetle) (Eukaryotes > Animals > Insects > Coleoptera)
Derived from the reference map by orthology, which does not show that the pathway is active here.

## Interactions and regulation (reference wiring, genes placed by orthology)
  Hrs binds TSG101.
  109535453 [TRPO3] binds Cpsf6.
  Cpsf6 binds 109535453 [TRPO3].
  Ran binds 109536570 [XPO1].
  Cdk9 phosphorylates NELF-B group (NELF-B, TH1, Nelf-E, 109539804 [WHSC2]) and spt4/Spt5.

## Genes
  BicD (109546910): protein bicaudal [K18739]
  Jasper (109538404): hepatoma-derived growth factor-related protein 2 isoform X1 [K25057]
  109539481: putative peptidyl-prolyl cis-trans isomerase dodo [K09578; EC 5.2.1.8]
  Snr1 (109543233): SWI/SNF-related matrix-associated actin-dependent regulator of chromatin subfamily [K11648]
  Cpsf6 (109545868): cleavage and polyadenylation specificity factor subunit 6 isoform X1 [K14398]
  109535453: transportin-3 [K15436]
  109540195: E3 SUMO-protein ligase RanBP2 isoform X1 [K12172; EC 2.3.2.-]
  109541698: nuclear pore complex protein Nup153 [K14296]
  nej (109535502): CREB-binding protein isoform X1 [K04498; EC 2.3.1.48]
  109537414: histone acetyltransferase KAT2A [K06062; EC 2.3.1.48]
  Cdk9 (109538884): cyclin-dependent kinase 9 [K02211; EC 2.7.11.22, 2.7.11.23]
  109541664: cyclin-T isoform X1 [K15188]
  Su(Tpl) (109542361): RNA polymerase II elongation factor Ell [K15183]
  ear (109539257): protein AF-9 [K15187]
  109539804: negative elongation factor [K15179]
  NELF-B (109542230): negative elongation factor [K15180]
  TH1 (109533235): negative elongation factor [K15181]
  Nelf-E (109534006): negative elongation factor E [K15182]
  spt4 (109538279): transcription elongation factor SPT4 [K15171]
  Spt5 (109543724): transcription elongation factor SPT5 [K15172]
  109536570: exportin-1 [K14290]
  Ran (109535166): GTP-binding nuclear protein Ran [K07936]
  109541004: furin-like protease 1 isoform X4 [K01349; EC 3.4.21.75]
  Hrs (109544450): hepatocyte growth factor-regulated tyrosine kinase substrate [K12182]
  TSG101 (109542960): tumor susceptibility gene 101 protein [K12183]
  Vps20 (109544530): charged multivesicular body protein 6 [K12195]
  shrb (109538603): charged multivesicular body protein 4b [K12194]
  ALiX (109541373): programmed cell death 6-interacting protein [K12200]
  109536259: suppressor protein of bem1/bed5 double mutants [K12196]
  Vps4 (109543278): vacuolar protein sorting-associated protein 4 [K12196]

The pathway described above: Viral life cycle - HIV-1 - Dendroctonus ponderosae (mountain pine beetle)
KEGG pathway dpa03250
Class: Genetic Information Processing > Information processing in viruses
